Vesicle trafficking > post-Golgi trafficking > clathrin coated vesicle (CCV) machinery
Arabidopsis thaliana, MapMan bin assignment (PLAZA 5.0)

Identifier: 22.3.1
Parent bin: Vesicle trafficking > post-Golgi trafficking
Child terms with annotated genes: Vesicle trafficking > post-Golgi trafficking > clathrin coated vesicle (CCV) machinery > clathrin triskelion structure (5); Vesicle trafficking > post-Golgi trafficking > clathrin coated vesicle (CCV) machinery > AP-1 trans-Golgi network cargo adaptor complex (9); Vesicle trafficking > post-Golgi trafficking > clathrin coated vesicle (CCV) machinery > AP-2 cargo adaptor complex (6); Vesicle trafficking > post-Golgi trafficking > clathrin coated vesicle (CCV) machinery > AP-3 cargo adaptor complex (4); Vesicle trafficking > post-Golgi trafficking > clathrin coated vesicle (CCV) machinery > AP-4 vacuole cargo adaptor complex (4); Vesicle trafficking > post-Golgi trafficking > clathrin coated vesicle (CCV) machinery > AP-5 cargo adaptor complex (3); Vesicle trafficking > post-Golgi trafficking > clathrin coated vesicle (CCV) machinery > TPLATE cargo co-adaptor complex (10); Vesicle trafficking > post-Golgi trafficking > clathrin coated vesicle (CCV) machinery > CCV accessory factor activities (19); Vesicle trafficking > post-Golgi trafficking > clathrin coated vesicle (CCV) machinery > CCV plasma membrane detachment (2)

Vesicle trafficking > post-Golgi trafficking > clathrin coated vesicle (CCV) machinery > clathrin triskelion structure (5):
- AT3G11130 (Clathrin, heavy chain)
- AT3G51890 (Clathrin light chain protein)
- AT2G20760 (Clathrin light chain protein)
- AT3G08530 (Clathrin, heavy chain)
- CLC2 (Clathrin light chain protein)

Vesicle trafficking > post-Golgi trafficking > clathrin coated vesicle (CCV) machinery > AP-1 trans-Golgi network cargo adaptor complex (9):
- AP19 (associated protein 19)
- AT1G10730 (Clathrin adaptor complexes medium subunit family protein)
- AT1G23935 (apoptosis inhibitory protein)
- AT1G60070 (Adaptor protein complex AP-1, gamma subunit)
- AT4G11380 (Adaptin family protein)
- AT4G23460 (Adaptin family protein)
- AT4G35410 (Clathrin adaptor complex small chain family protein)
- GAMMA-ADAPTIN 1 (gamma-adaptin 1)
- HAP13 (Clathrin adaptor complexes medium subunit family protein)

Vesicle trafficking > post-Golgi trafficking > clathrin coated vesicle (CCV) machinery > AP-2 cargo adaptor complex (6):
- alpha-ADR (alpha-adaptin)
- AT1G47830 (SNARE-like superfamily protein)
- AT4G11380 (Adaptin family protein)
- AT4G23460 (Adaptin family protein)
- AT5G22780 (Adaptor protein complex AP-2, alpha subunit)
- AT5G46630 (Clathrin adaptor complexes medium subunit family protein)

Vesicle trafficking > post-Golgi trafficking > clathrin coated vesicle (CCV) machinery > AP-3 cargo adaptor complex (4):
- AT3G50860 (Clathrin adaptor complex small chain family protein)
- delta-ADR (delta-adaptin)
- PAT2 (protein affected trafficking 2)
- ZIP4

Vesicle trafficking > post-Golgi trafficking > clathrin coated vesicle (CCV) machinery > AP-4 vacuole cargo adaptor complex (4):
- AT1G31730 (Adaptin family protein)
- AT4G24550 (Clathrin adaptor complexes medium subunit family protein)
- AT2G19790 (SNARE-like superfamily protein)
- AT5G11490 (adaptin family protein)

Vesicle trafficking > post-Golgi trafficking > clathrin coated vesicle (CCV) machinery > AP-5 cargo adaptor complex (3):
AT2G20790 AT3G15160 AT3G19870

Vesicle trafficking > post-Golgi trafficking > clathrin coated vesicle (CCV) machinery > TPLATE cargo co-adaptor complex (10):
- AT5G57460 (muniscin carboxy-terminal mu-like domain protein)
- AT2G07360 (SH3 domain-containing protein)
- AT1G20760 (Calcium-binding EF hand family protein)
- AT1G21630 (Calcium-binding EF hand family protein)
- AT4G32285 (ENTH/ANTH/VHS superfamily protein)
- TPLATE (ARM repeat superfamily protein)
- AT2G25430 (epsin N-terminal homology (ENTH) domain-containing protein / clathrin assembly protein-like protein)
- AT1G15370 (SNARE-like superfamily protein)
- AT3G50590 (Transducin/WD40 repeat-like superfamily protein)
- AT5G24710 (Transducin/WD40 repeat-like superfamily protein)

Vesicle trafficking > post-Golgi trafficking > clathrin coated vesicle (CCV) machinery > CCV accessory factor activities (19):
AT1G30280 AT1G03050 AT1G25240 AT5G57200 AT1G05020 AT4G02650 AT2G01920 AT1G68110 AT4G25940 AT1G21660 AT4G12770 AT4G36520 JAC1 AT4G12780 AT3G16270 AUL1 AT1G14910 AT2G01600 AT1G14686

Vesicle trafficking > post-Golgi trafficking > clathrin coated vesicle (CCV) machinery > CCV plasma membrane detachment (2):
- ADL6 (dynamin-like protein 6)
- DL3 (dynamin-like 3)
